Target: D4A2J9
Organism: Rattus norvegicus (translated from human by orthology)
Evidence: text mining, prediction, high-throughput screens or automatic expansion of pathway diagrams; not curated as such by hand
Identifier: D4A2J9

Text-mined or predicted regulation:
A6HYX1 induces transcription of D4A2J9 [ExTRI; PMID 23074094]
Mbd2 induces transcription of D4A2J9 [ExTRI; PMID 23074094]
Ncor2 induces transcription of D4A2J9 [ExTRI; PMID 19491398]
Transcription factors without a cited paper, each regulates transcription of D4A2J9: A0A0G2K331, A0A0G2K7Q3, A0A8I5ZJF5, A0A8I5ZY95, A0A8I6ADX8, A0A8I6AE94, A0A8I6AMA1, A6HJ62, A6HRJ3, A6HTZ6, A6I0N3, A6ILF7, A6JL60, A6K4S7, A6K7B1, A6KC47, A6KCI3, Arnt, Ascl1, Atf2, Atf7, B0BMU5, Bcl11a, Bcl6, Cebpd, Creb1, Crem, E2f6, Ebf1, Elf3, Erg, Esr2, Esrra, Etv1, Etv4, Fli1, Fosl1, Foxk2, Foxp1, Foxp2, Gata1, Gata4, Gata6, Gtf2b, Hmbox1, Hsf1, Ikzf1, Irf1, Irf2, Jund, Kdm5b, Klf1, Klf5, Klf6, Lyl1, Maf, Maff, Max, Maz, Mbd1, Mef2a, Meis2, Mnt, Mxi1, Myc, Mynn, Neurod1, Nfe2, Nfe2l2, Nfic, Nfkb2, Nr2f1, Nr2f2, Nr2f6, Nr3c1, Nrf1, Pax5, Pdx1, Pknox1, Prox1, Relb, Runx1, Runx2, Runx3, Rxra, Setdb1, Smad1, Smad3, Smad5, Snai2, Sp1, Srebf2, Tal1, Tbp, Tcf12, Tcf3, Tcf7, Tcf7l2, Tead4, Tfdp1, Tp63, Twist1, Yy1, Zbtb7a, Zeb1, Zeb2, Zfp658, Zhx2, Zkscan1, Znf143, Znf24 [ReMap, DoRothEA confidence D]; A0A8I5ZMQ8 [ARACNe-GTEx, PAZAR, DoRothEA confidence D]; A6HC66 [HOCOMOCO, JASPAR, ReMap, DoRothEA confidence C]; A6IHU9, Esr1, Fos, Foxa1 [PAZAR, DoRothEA confidence D]; Bhlhe40, Nfkb1, Rara, Rela [ARACNe-GTEx, ReMap, DoRothEA confidence C]; E2f4, Egr1, Ets1, Gata2, Gata3, Hnf4a, Mitf, Spi1, Tfap2c [PAZAR, ReMap, DoRothEA confidence B]; Hnf4g, Q6MG87, Sox6, Thap1 [JASPAR, ReMap, DoRothEA confidence C]; Nr4a1 [HOCOMOCO, ReMap, DoRothEA confidence C]; Zfp263 [HOCOMOCO, PAZAR, ReMap, DoRothEA confidence B]